Predicted complex FAM90A1-FAM90A26-GLUD2-KDM5B and others
Organism: Homo sapiens
Complex Portal accession: CPX-22190

Components:
1. RFPL4A (Ret finger protein-like 4A, UniProt A6NLU0)
2. FAM90A26 (Protein FAM90A26, UniProt D6RGX4)
3. PPP1R37 (Protein phosphatase 1 regulatory subunit 37, UniProt O75864)
4. GLUD2 (Glutamate dehydrogenase 2, mitochondrial, UniProt P49448)
5. LONRF3 (LON peptidase N-terminal domain and RING finger protein 3, UniProt Q496Y0)
6. RFPL4B (Ret finger protein-like 4B, UniProt Q6ZWI9)
7. FAM90A1 (Protein FAM90A1, UniProt Q86YD7)
8. MTMR14 (Phosphatidylinositol-3,5-bisphosphate 3-phosphatase MTMR14, UniProt Q8NCE2)
9. KDM5B (Lysine-specific demethylase 5B, UniProt Q9UGL1)

hu.MAP: huMAP3_12339.1
Evidence: machine learning method evidence used in automatic assertion (ECO:0008004)